Organism: Chlamydomonas reinhardtii
Source: MapMan bin assignment (PLAZA 5.0)

Genes assigned to this bin (1):
- CHLRE_17g716101v5 (uncharacterized protein)

MapMan bin: DNA damage response > DNA repair polymerase activities > DNA polymerase lambda (POLL)
Identifier: 14.2.4
Parent bin: DNA damage response > DNA repair polymerase activities
